Protoporphyrin-IX biosynthesis in Phytoactinopolyspora mesophila

Class: Porphyrin-containing compound metabolism. Proteins placed by automatic annotation (unreviewed entries).

Sub-pathway: 5-aminolevulinate from L-glutamyl-tRNA(Glu)
Step 1 of 2: glutamyl-tRNA reductase (EC 1.2.1.70). Genes: hemA (F7O44_11595, A0A7K3M5K4)
  (S)-4-amino-5-oxopentanoate + tRNA(Glu) + NADP(+) = L-glutamyl-tRNA(Glu) + NADPH + H(+) [RHEA:12344]
Step 2 of 2: glutamate-1-semialdehyde 2,1-aminomutase (EC 5.4.3.8). Genes: hemL (F7O44_11545, A0A7K3M5J6)
  (S)-4-amino-5-oxopentanoate = 5-aminolevulinate [RHEA:14265]

Sub-pathway: coproporphyrinogen-III from 5-aminolevulinate
Step 1 of 4: porphobilinogen synthase (EC 4.2.1.24). Genes: hemB (F7O44_11580, A0A7K3M389)
  2 5-aminolevulinate = porphobilinogen + 2 H2O + H(+) [RHEA:24064]
Step 4 of 4: uroporphyrinogen decarboxylase (EC 4.1.1.37). Genes: hemE (F7O44_02695, A0A7K3LY83)
  uroporphyrinogen III + 4 H(+) = coproporphyrinogen III + 4 CO2 [RHEA:19865]
